D-gluconate degradation in Actinia tenebrosa

Class: Carbohydrate acid metabolism. Proteins placed by automatic annotation (unreviewed entries).

Member: gluconokinase (EC 2.7.1.12). Genes: LOC116294210 (A0A6P8HYC6)
  D-gluconate + ATP = 6-phospho-D-gluconate + ADP + H(+) [RHEA:19433]
